Organism: Parapedobacter luteus. Proteins placed by automatic annotation (unreviewed entries).

Sub-pathway: heme O from protoheme
Step 1 of 1: heme o synthase (EC 2.5.1.141). Genes: ctaB (SAMN05660226_02929, A0A1T5DRM5)
  heme b + (2E,6E)-farnesyl diphosphate + H2O = Fe(II)-heme o + diphosphate [RHEA:28070]

Pathway: heme O biosynthesis (porphyrin-containing compound metabolism) in Parapedobacter luteus.
